Paenibacillus sp. JJ1722
========================

Carbohydrate-active enzymes of this genome, by CAZy family (locus or protein name [GenBank protein]).
Taxonomy ID: 3398770
Lineage: cellular organisms; Bacteria; Bacillati; Bacillota; Bacilli; Caryophanales; Paenibacillaceae; Paenibacillus; unclassified Paenibacillus
Glycoside Hydrolases (GH) in 135 proteins; GlycosylTransferases (GT) in 65 proteins; Polysaccharide Lyases (PL) in 11 proteins; Carbohydrate Esterases (CE) in 23 proteins; Carbohydrate-Binding Modules (CBM) in 45 proteins

GH1
  ACM1ND_22655 [XPD86059.1]
  ACM1ND_20700 [XPD85700.1]
  ACM1ND_08860 [XPD88525.1]
  ACM1ND_22070 [XPD85962.1]
  ACM1ND_20805 [XPD85719.1]
  ACM1ND_26185 [XPD89547.1]
  ACM1ND_19075 [XPD85410.1]
  ACM1ND_11915 [XPD89105.1]
  ACM1ND_21315 [XPD85815.1]
  ACM1ND_12845 [XPD89273.1]
  ACM1ND_11590 [XPD89046.1]
  ACM1ND_13070 [XPD89311.1]
  ACM1ND_11610 [XPD89050.1]
  ACM1ND_17225 [XPD85059.1]
  ACM1ND_12440 [XPD89198.1]
  ACM1ND_22760 [XPD86079.1]
GH2
  ACM1ND_00870 [XPD87061.1]
  ACM1ND_09630 [XPD88664.1]
  ACM1ND_03365 [XPD89383.1]
  ACM1ND_00995 [XPD87083.1]
  ACM1ND_12665 [XPD89241.1]
  ACM1ND_25775 [XPD86640.1]
GH3
  ACM1ND_00860 [XPD87059.1]
  ACM1ND_04890 [XPD87794.1]
  ACM1ND_01400 [XPD89372.1]
  ACM1ND_18920 [XPD89504.1]
GH3+CBM6
  ACM1ND_25275 [XPD86544.1]
GH4
  ACM1ND_05550 [XPD89407.1]
  ACM1ND_05325 [XPD87864.1]
  ACM1ND_20920 [XPD85741.1]
GH5
  ACM1ND_12770 (fragment) [XPD89258.1]
  ACM1ND_19570 [XPD85501.1]
  ACM1ND_03350 [XPD87509.1]
GH5+CBM3
  ACM1ND_19775 [XPD85538.1]
GH5+CBM46
  ACM1ND_26950 [XPD86862.1]
GH6+CBM3
  ACM1ND_05555 [XPD87907.1]
GH10
  ACM1ND_26715 [XPD86817.1]
GH11
  ACM1ND_05155 [XPD87843.1]
GH13
  ACM1ND_25755 [XPD86636.1]
  ACM1ND_12540 [XPD89217.1]
  ACM1ND_03390 (TreC) [XPD87515.1]
  ACM1ND_13495 [XPD84357.1]
  ACM1ND_02030 [XPD87258.1]
GH14+CBM25+CBM25+GH13
  ACM1ND_26045 [XPD86689.1]
GH16
  ACM1ND_23315 (BglS) [XPD86184.1]
GH18
  ACM1ND_08055 [XPD88378.1]
  ACM1ND_22280 [XPD85985.1]
  ACM1ND_01915 [XPD87235.1]
GH23
  ACM1ND_08705 [XPD88497.1]
  ACM1ND_17835 [XPD85174.1]
GH25
  ACM1ND_14875 [XPD84604.1]
  ACM1ND_06075 [XPD88006.1]
  ACM1ND_17465 [XPD85104.1]
GH26
  ACM1ND_12695 [XPD89454.1]
  ACM1ND_17410 [XPD85094.1]
  ACM1ND_06305 [XPD88051.1]
GH27
  ACM1ND_11855 [XPD89095.1]
GH28
  ACM1ND_17495 [XPD85110.1]
GH30
  ACM1ND_04895 [XPD87795.1]
  ACM1ND_03525 [XPD87542.1]
GH31
  ACM1ND_09745 (YicI) [XPD88685.1]
GH32
  ACM1ND_23290 [XPD86179.1]
  ACM1ND_13055 [XPD89460.1]
  ACM1ND_01260 [XPD87135.1]
  ACM1ND_03820 [XPD87595.1]
GH32+CBM66+CBM66+CBM38+GH32+CBM66
  ACM1ND_13025 [XPD89304.1]
GH35
  ACM1ND_03345 [XPD87508.1]
GH36
  ACM1ND_12455 [XPD89200.1]
  ACM1ND_03040 [XPD87452.1]
  ACM1ND_03915 [XPD87612.1]
GH38
  ACM1ND_18915 [XPD85380.1]
  ACM1ND_00960 (MngB) [XPD87076.1]
  ACM1ND_18900 [XPD85377.1]
GH42
  ACM1ND_12655 [XPD89239.1]
  ACM1ND_09930 [XPD88722.1]
  ACM1ND_17145 [XPD85043.1]
  ACM1ND_03615 [XPD87559.1]
GH43
  ACM1ND_01325 [XPD87147.1]
  ACM1ND_00875 (fragment) [XPD87062.1]
  ACM1ND_04395 [XPD87698.1]
  ACM1ND_09540 [XPD89438.1]
  ACM1ND_25730 [XPD86631.1]
  ACM1ND_09545 [XPD88647.1]
  ACM1ND_26160 [XPD86711.1]
GH43+CBM13
  ACM1ND_08040 [XPD88375.1]
GH43+CBM6+CBM36
  ACM1ND_13565 [XPD84369.1]
GH43+CBM91
  ACM1ND_17480 [XPD85107.1]
  ACM1ND_25810 [XPD86647.1]
GH44+CBM35+GH26+CBM3
  ACM1ND_24260 [XPD86344.1]
GH46
  ACM1ND_19280 [XPD85448.1]
GH48+CBM3
  ACM1ND_12300 [XPD89452.1]
GH51
  ACM1ND_16655 [XPD84950.1]
  ACM1ND_01450 [XPD87171.1]
  ACM1ND_00845 [XPD87057.1]
GH52
  ACM1ND_25965 [XPD86676.1]
GH53
  ACM1ND_17140 [XPD85042.1]
GH55
  ACM1ND_16265 [XPD84874.1]
GH65
  ACM1ND_01095 [XPD87102.1]
GH67
  ACM1ND_25970 [XPD86677.1]
GH68
  ACM1ND_03815 [XPD87594.1]
GH74+CBM3
  ACM1ND_14255 [XPD84493.1]
GH78
  ACM1ND_18990 [XPD85394.1]
GH81+CBM56
  ACM1ND_23065 [XPD86137.1]
GH84
  ACM1ND_01555 [XPD87191.1]
GH85
  ACM1ND_18950 [XPD85386.1]
GH88
  ACM1ND_11310 [XPD88991.1]
GH94
  ACM1ND_01395 [XPD87161.1]
  ACM1ND_12280 [XPD89171.1]
GH95
  ACM1ND_22765 [XPD86080.1]
GH105
  ACM1ND_26125 [XPD86704.1]
  ACM1ND_04065 [XPD89394.1]
  ACM1ND_04535 [XPD87724.1]
GH112
  ACM1ND_04540 (GnpA) [XPD87725.1]
GH115
  ACM1ND_17285 [XPD85071.1]
GH120
  ACM1ND_12825 [XPD89269.1]
GH125
  ACM1ND_18910 [XPD85379.1]
GH127
  ACM1ND_00905 [XPD87066.1]
GH130
  ACM1ND_25695 [XPD86624.1]
  ACM1ND_25670 [XPD86619.1]
GH140
  ACM1ND_21280 [XPD85808.1]
  ACM1ND_17215 [XPD85057.1]
GH146
  ACM1ND_00935 [XPD87072.1]
  ACM1ND_05400 [XPD89405.1]
GH161
  ACM1ND_20695 [XPD85699.1]
GT1
  ACM1ND_23185 [XPD86159.1]
  ACM1ND_23285 [XPD86178.1]
GT2
  ACM1ND_20860 [XPD85729.1]
  ACM1ND_00805 [XPD87049.1]
  ACM1ND_08485 [XPD88456.1]
  ACM1ND_01485 [XPD87178.1]
  ACM1ND_21440 [XPD85840.1]
  ACM1ND_06270 [XPD88044.1]
  ACM1ND_22835 [XPD89533.1]
  ACM1ND_06245 [XPD88039.1]
  ACM1ND_21260 [XPD85805.1]
  ACM1ND_21380 [XPD85828.1]
  ACM1ND_24125 [XPD86321.1]
  ACM1ND_21265 [XPD85806.1]
  ACM1ND_21460 [XPD85844.1]
  ACM1ND_24450 [XPD86381.1]
  ACM1ND_24110 [XPD86318.1]
  ACM1ND_24075 [XPD86311.1]
  ACM1ND_07545 [XPD88280.1]
  ACM1ND_21375 [XPD85827.1]
  ACM1ND_24085 (fragment) [XPD86313.1]
  ACM1ND_21450 [XPD85842.1]
  ACM1ND_24335 [XPD86359.1]
  ACM1ND_21455 [XPD85843.1]
  ACM1ND_22840 [XPD86094.1]
  ACM1ND_02685 [XPD87384.1]
  ACM1ND_21010 [XPD85758.1]
  ACM1ND_20875 [XPD85732.1]
  ACM1ND_24330 [XPD86358.1]
  ACM1ND_24445 [XPD86380.1]
GT2+GTnc
  ACM1ND_24170 [XPD86326.1]
GT4
  ACM1ND_21355 [XPD85823.1]
  ACM1ND_21405 [XPD85833.1]
  ACM1ND_21270 [XPD85807.1]
  ACM1ND_06360 [XPD89413.1]
  ACM1ND_11805 [XPD89085.1]
  ACM1ND_06275 [XPD88045.1]
  ACM1ND_21480 [XPD85848.1]
  ACM1ND_09365 [XPD88615.1]
  ACM1ND_06285 [XPD88047.1]
  ACM1ND_20865 [XPD85730.1]
  ACM1ND_09690 [XPD88675.1]
  ACM1ND_06280 [XPD88046.1]
  ACM1ND_15820 (BshA) [XPD84786.1]
  ACM1ND_06365 [XPD88062.1]
GT5
  ACM1ND_14380 (GlgA) [XPD84517.1]
GT26
  ACM1ND_06370 [XPD88063.1]
  ACM1ND_24595 [XPD86410.1]
  ACM1ND_06255 [XPD88041.1]
GT28
  ACM1ND_07535 [XPD88278.1]
  ACM1ND_23390 [XPD86199.1]
  ACM1ND_17690 (MurG) [XPD85147.1]
  ACM1ND_03115 [XPD87465.1]
  ACM1ND_02875 [XPD87421.1]
GT35
  ACM1ND_11120 [XPD88953.1]
GT51
  ACM1ND_16735 [XPD84966.1]
  ACM1ND_15260 [XPD84679.1]
  ACM1ND_16970 [XPD85011.1]
GT119
  ACM1ND_16915 (FtsW) [XPD85000.1]
  ACM1ND_24770 [XPD86445.1]
  ACM1ND_17695 (SpovE) [XPD85148.1]
GT121
  ACM1ND_06250 [XPD88040.1]
GTnc+GT2
  ACM1ND_08490 [XPD88457.1]
PL1
  ACM1ND_07645 [XPD88299.1]
  ACM1ND_19635 [XPD85511.1]
PL1+CBM108+CE8
  ACM1ND_23190 [XPD86160.1]
PL3
  ACM1ND_04770 [XPD87770.1]
PL9
  ACM1ND_26115 [XPD86702.1]
  ACM1ND_18445 [XPD85288.1]
PL10
  ACM1ND_08615 (PelA) [XPD88480.1]
PL11
  ACM1ND_05430 [XPD87884.1]
  ACM1ND_04980 [XPD87811.1]
PL33
  ACM1ND_11300 [XPD88989.1]
CE2
  ACM1ND_21040 [XPD85764.1]
CE4
  ACM1ND_02040 (PdaA) [XPD87260.1]
  ACM1ND_26130 [XPD86705.1]
  ACM1ND_20120 [XPD85603.1]
  ACM1ND_10465 [XPD88827.1]
  ACM1ND_06635 [XPD88111.1]
  ACM1ND_12530 [XPD89215.1]
  ACM1ND_09035 [XPD88553.1]
  ACM1ND_23660 (PdaB) [XPD86232.1]
  ACM1ND_16115 [XPD84844.1]
  ACM1ND_14350 [XPD84511.1]
  ACM1ND_23385 [XPD86198.1]
CE4+CBM36
  ACM1ND_05760 [XPD87947.1]
CE7
  ACM1ND_25665 [XPD86618.1]
  ACM1ND_19760 [XPD85535.1]
CE8
  ACM1ND_17485 [XPD85108.1]
CE9
  ACM1ND_21200 (NagA) [XPD85793.1]
CE12
  ACM1ND_07410 [XPD89420.1]
  ACM1ND_04060 [XPD89393.1]
  ACM1ND_11640 [XPD89056.1]
  ACM1ND_17525 [XPD85116.1]
CE14
  ACM1ND_15825 (Bshb1) [XPD84787.1]
CBM12+GH23
  ACM1ND_13380 [XPD84341.1]
CBM13+GH5
  ACM1ND_21735 [XPD85897.1]
CBM22+CBM22+GH10
  ACM1ND_25815 [XPD86648.1]
CBM25+GH13
  ACM1ND_12575 [XPD89224.1]
CBM26+GH13
  ACM1ND_23320 [XPD86185.1]
CBM32
  ACM1ND_02640 [XPD87377.1]
  ACM1ND_03480 [XPD87533.1]
CBM34+GH13
  ACM1ND_02085 [XPD87269.1]
CBM48+GH13
  ACM1ND_14385 (GlgB) [XPD84518.1]
CBM48+GH13+CBM41
  ACM1ND_19975 (PulA) [XPD85575.1]
CBM50
  ACM1ND_14355 [XPD84512.1]
  ACM1ND_26990 [XPD86869.1]
  ACM1ND_06025 [XPD87996.1]
  ACM1ND_24500 [XPD86391.1]
  ACM1ND_05975 [XPD87986.1]
  ACM1ND_14640 [XPD89479.1]
CBM50+CBM50
  ACM1ND_09070 [XPD88560.1]
  ACM1ND_20455 [XPD85655.1]
CBM54
  ACM1ND_04905 [XPD87797.1]
  ACM1ND_13250 [XPD89343.1]
CBM63
  ACM1ND_18310 [XPD85263.1]
CBM66
  ACM1ND_13425 (fragment) [XPD84345.1]
CBM66+CBM66+GH32+CBM66
  ACM1ND_05445 [XPD87887.1]
CBM66+PL1
  ACM1ND_01035 [XPD87091.1]
CBMnc
  ACM1ND_09510 [XPD88641.1]